SCUBE2
Organism: Canis lupus familiaris

Receptors in cell-cell communication lists:
CAV1 (Caveolin-1): listed by ConnectomeDB2025; inferred from the human pair; PMID 19480626
KDR: listed by ConnectomeDB2025; inferred from the human pair; PMID 27834687
PTCH1: listed by ConnectomeDB2025; inferred from the human pair; PMID 19480626